S-adenosylmethioninamine biosynthesis in Vreelandella salicampi

Class: Amine and polyamine biosynthesis. Proteins placed by automatic annotation (unreviewed entries).

Sub-pathway: S-adenosylmethioninamine from S-adenosyl-L-methionine
Step 1 of 1: adenosylmethionine decarboxylase (EC 4.1.1.50). Genes: speD (HZS81_05435, A0A7Z0RUH0)
  S-adenosyl-L-methionine + H(+) = S-adenosyl 3-(methylsulfanyl)propylamine + CO2 [RHEA:15981]
